# Cationic antimicrobial peptide (CAMP) resistance - Caenibius sp. WL
KEGG pathway caen01503
Organism: Caenibius sp. WL (Prokaryotes > Bacteria > Alphaproteobacteria > Caenibius)
Derived from the reference map by orthology, which does not show that the pathway is active here.
Only part of this genome's gene assignments is listed here.
Class: Human Diseases > Drug resistance: antimicrobial

[Interactions and regulation (reference wiring, genes placed by orthology)]
  K5X80_01995 [acrA] binds K5X80_01990 [acrB].
  The complex of K5X80_01995 [acrA] + K5X80_01990 [acrB] binds K5X80_02390 [tolC]/K5X80_13265 [tolC].

[Genes]
  K5X80_01995: efflux RND transporter periplasmic adaptor subunit [K03585]
  K5X80_04920: Do family serine endopeptidase [K04771; EC 3.4.21.107]
  K5X80_02390: TolC family outer membrane protein [K12340]
  K5X80_13265: TolC family protein [K12340]
  K5X80_01990: efflux RND transporter permease subunit [K18138]
